Gut microbiome atlas model msp_1029: Aminoacyl-tRNA biosynthesis
Organism: unclassified Clostridiales 5 (metagenomic species pangenome msp_1029)
18 reactions.
The model file names no subsystems; reactions are grouped by the subsystem or pathway that their identifiers have in BiGG, VMH, KEGG or MetaCyc, so a group may be only a fragment of its pathway.

reaction | equation | compartment | EC | gene rule | PMID
L-Tyrosine:tRNA(Tyr) ligase (AMP-forming) | ATP + H+ + L-Tyrosine + tRNA(Tyr) → PPi + AMP + L-Tyrosyl-tRNA(Tyr) | cytosol | 6.1.1.1 | - | -
L-Alanine:tRNA(Ala) ligase (AMP-forming) | ATP + L-Alanine + H+ + tRNA(Ala) → PPi + AMP + L-Alanyl-tRNA | cytosol | 6.1.1.7 | - | -
L-Arginine:tRNA(Arg) ligase (AMP-forming) | ATP + L-Arginine + H+ + tRNA(Arg) → PPi + AMP + L-Arginyl-tRNA | cytosol | 6.1.1.19 | - | -
L-Asparagine:tRNA(Asn) ligase (AMP-forming) | ATP + H+ + L-Asparagine + tRNA(Asn) → PPi + AMP + Asn-tRNA(Asn) | cytosol | 6.1.1.22 | - | -
L-Cysteine:tRNA(Cys) ligase (AMP-forming) | ATP + H+ + L-Cysteine + tRNA(Cys) → PPi + AMP + L-Cysteinyl-tRNA(Cys) | cytosol | 6.1.1.16 | - | -
L-Glutamine:tRNA(Gln) ligase (AMP-forming) | ATP + L-Glutamine + H+ + tRNA(Gln) → PPi + AMP + Gln-tRNA(Gln) | cytosol | 6.1.1.18 | - | -
Glycine:tRNA(Gly) ligase (AMP-forming) | ATP + Glycine + H+ + tRNA(Gly) → PPi + AMP + Glycyl-tRNA(Gly) | cytosol | 6.1.1.14 | - | -
L-Histidine:tRNA(His) ligase (AMP-forming) | ATP + H+ + L-Histidine + tRNA(His) → PPi + AMP + L-Histidyl-tRNA(His) | cytosol | 6.1.1.21 | - | -
L-Isoleucine:tRNA(Ile) ligase (AMP-forming) | ATP + H+ + L-Isoleucine + tRNA(Ile) → PPi + AMP + L-Isoleucyl-tRNA(Ile) | cytosol | 6.1.1.5 | - | -
L-Leucine:tRNA(Leu) ligase (AMP-forming) | ATP + H+ + L-Leucine + tRNA(Leu) → PPi + AMP + L-Leucyl-tRNA | cytosol | 6.1.1.4 | - | -
L-Methionine:tRNAMet ligase (AMP-forming) | ATP + L-Methionine + H+ + tRNA(Met) → PPi + AMP + L-Methionyl-tRNA | cytosol | 6.1.1.10 | - | -
L-Phenylalanine:tRNA(Ala) ligase (AMP-forming) | ATP + L-Phenylalanine + H+ + tRNA(Phe) → PPi + AMP + L-Phenylalanyl-tRNA(Phe) | cytosol | 6.1.1.20 | - | -
L-Proline:tRNA(Pro) ligase (AMP-forming) | ATP + H+ + L-Proline + tRNA(Pro) → PPi + AMP + L-Prolyl-tRNA(Pro) | cytosol | 6.1.1.15 | - | -
L-Serine:tRNA(Ser) ligase (AMP-forming) | ATP + L-Serine + tRNA(Ser) → PPi + AMP + L-Seryl-tRNA(Ser) | cytosol | 6.1.1.11 | - | -
L-Threonine:tRNA(Thr) ligase (AMP-forming) | ATP + L-Threonine + tRNA(Thr) → PPi + AMP + L-Threonyl-tRNA(Thr) | cytosol | 6.1.1.3 | - | -
L-Tryptophan -tRNA(Trp) ligase (AMP-forming) | ATP + L-Tryptophan + H+ + tRNA(Trp) → PPi + AMP + L-Tryptophanyl-tRNA(Trp) | cytosol | 6.1.1.2 | - | -
L-Valine:tRNAVal ligase (AMP-forming) | ATP + H+ + L-Valine + tRNA(Val) → PPi + AMP + L-Valyl-tRNA(Val) | cytosol | 6.1.1.9 | - | -
L-Aspartate:tRNA(Asp) ligase (AMP-forming) | ATP + L-Aspartate + H+ + tRNA(Asp) → PPi + AMP + L-Aspartyl-tRNA(Asp) | cytosol | 6.1.1.12, 6.1.1.23 | - | -